Organism: Paenibacillus polymyxa SC2, genome GCF_000164985.3 (Bacilli); 3 of 3 orthologous groups of one pathway present.

- ThrB, Homoserine kinase (COG0083; EC 2.7.1.39): PPSC2_RS48040 (WP_013372657.1, 322 aa)
  L-homoserine + ATP = O-phospho-L-homoserine + ADP + H(+)
- SrkA, Homoserine kinase (COG2334; EC 2.7.1.39): PPSC2_RS33300 (WP_013369548.1, 327 aa), PPSC2_RS46210 (WP_013372279.1, 334 aa), PPSC2_RS46550 (WP_013372348.1, 335 aa)
  L-homoserine + ATP = O-phospho-L-homoserine + ADP + H(+)
- ThrC, Threonine synthase (COG0498; EC 4.2.3.1): PPSC2_RS46925 (WP_013372428.1, 463 aa)
  O-phospho-L-homoserine + H2O = L-threonine + phosphate

Pathway or system: Threonine biosynthesis.
